A KEGG organism pathway
Organism: Streptomyces nitrosporeus (Prokaryotes > Bacteria > Actinomycetota > Streptomyces)
Derived from the reference map by orthology, which does not show that the pathway is active here.

[Reaction sequence 1]
(1) 3-Phospho-D-glycerate => 3-Phosphonooxypyruvate. 3-Phospho-D-glycerate + NAD+ <=> 3-Phosphonooxypyruvate + NADH + H+ (R01513, EC 1.1.1.95). Catalysed by D-3-phosphoglycerate dehydrogenase / 2-oxoglutarate reductase: CP967_09335.
(2) 3-Phosphonooxypyruvate => O-Phospho-L-serine. O-Phospho-L-serine + 2-Oxoglutarate <=> 3-Phosphonooxypyruvate + L-Glutamate (R04173, EC 2.6.1.52). Catalysed by phosphoserine aminotransferase: serC (CP967_14385).
(3) O-Phospho-L-serine => L-Serine. O-Phospho-L-serine + H2O <=> L-Serine + Orthophosphate (R00582, EC 3.1.3.3). Catalysed by phosphoserine phosphatase: serB (CP967_27290).

[Reaction sequence 2 (genes listed for only part of it)]
(1) D-Ribulose 5-phosphate + Formaldehyde => D-arabino-Hex-3-ulose 6-phosphate. Reaction R05338. No gene is listed for this step.
(2) D-arabino-Hex-3-ulose 6-phosphate => D-Fructose 6-phosphate. Reaction R05339. No gene is listed for this step.
(3) D-Fructose 6-phosphate => D-Fructose 1,6-bisphosphate. ATP + D-Fructose 6-phosphate <=> ADP + D-Fructose 1,6-bisphosphate (R00756, EC 2.7.1.11). Catalysed by ATP-dependent phosphofructokinase / diphosphate-dependent phosphofructokinase: CP967_30410, CP967_09780.
(4) D-Fructose 1,6-bisphosphate <=> D-Glyceraldehyde 3-phosphate. D-Fructose 1,6-bisphosphate <=> Glycerone phosphate + D-Glyceraldehyde 3-phosphate (R01068, EC 4.1.2.13). Catalysed by fructose-bisphosphate aldolase, class II: CP967_18200, CP967_21875.

[Further reactions]
- Glycine => L-Serine. 5,10-Methylenetetrahydrofolate + Glycine + H2O <=> Tetrahydrofolate + L-Serine (R00945, EC 2.1.2.1). Catalysed by glycine hydroxymethyltransferase: CP967_09545, CP967_10075, CP967_10425.
- 2-Phospho-D-glycerate <=> Phosphoenolpyruvate. 2-Phospho-D-glycerate <=> Phosphoenolpyruvate + H2O (R00658, EC 4.2.1.11). Catalysed by enolase 1/2/3: CP967_20595, CP967_26205.
- Phosphoenolpyruvate => Oxaloacetate. Orthophosphate + Oxaloacetate <=> H2O + Phosphoenolpyruvate + CO2 (R00345, EC 4.1.1.31). Catalysed by phosphoenolpyruvate carboxylase: CP967_20420.
- Oxaloacetate => (S)-Malate. (S)-Malate + NAD+ <=> Oxaloacetate + NADH + H+ (R00342, EC 1.1.1.37). Catalysed by malate dehydrogenase: CP967_12830.
- Acetate <=> Acetyl phosphate. ATP + Acetate <=> ADP + Acetyl phosphate (R00315, EC 2.7.2.1). Catalysed by acetate kinase: CP967_09790.
- Acetyl phosphate <=> Acetyl-CoA. Acetyl-CoA + Orthophosphate <=> CoA + Acetyl phosphate (R00230, EC 2.3.1.8). Catalysed by phosphate acetyltransferase: CP967_09785.
- Acetate <=> Acetyl-CoA. ATP + Acetate + CoA <=> AMP + Diphosphate + Acetyl-CoA (R00235, EC 6.2.1.1). Catalysed by acetyl-CoA synthetase: CP967_05000, acs (CP967_18630), CP967_24795.
- 5-Amino-6-(1-D-ribitylamino)uracil => 5-Amino-5-(4-hydroxybenzyl)-6-(D-ribitylimino)-5,6-dihydrouracil. 5-Amino-6-(1-D-ribitylamino)uracil + L-Tyrosine + S-Adenosyl-L-methionine <=> 5-Amino-5-(4-hydroxybenzyl)-6-(D-ribitylimino)-5,6-dihydrouracil + Iminoglycine + L-Methionine + 5'-Deoxyadenosine (R12161, EC 2.5.1.147). Catalysed by FO synthase: CP967_19890.
- 5-Amino-5-(4-hydroxybenzyl)-6-(D-ribitylimino)-5,6-dihydrouracil => 7,8-Didemethyl-8-hydroxy-5-deazariboflavin. 5-Amino-5-(4-hydroxybenzyl)-6-(D-ribitylimino)-5,6-dihydrouracil + S-Adenosyl-L-methionine <=> 7,8-Didemethyl-8-hydroxy-5-deazariboflavin + Ammonia + L-Methionine + 5'-Deoxyadenosine (R12162, EC 4.3.1.32). Catalysed by FO synthase: CP967_19890.
- (2S)-Lactyl-2-diphospho-5'-guanosine + 7,8-Didemethyl-8-hydroxy-5-deazariboflavin => Coenzyme F420-0. 7,8-Didemethyl-8-hydroxy-5-deazariboflavin + (2S)-Lactyl-2-diphospho-5'-guanosine <=> Coenzyme F420-0 + GMP (R09398, EC 2.7.8.28). Catalysed by LPPG:FO 2-phospho-L-lactate transferase: CP967_21065.
- Coenzyme F420-0 => Coenzyme F420-1. Coenzyme F420-0 + GTP + L-Glutamate <=> Coenzyme F420-1 + GDP + Orthophosphate (R09399, EC 6.3.2.31). Catalysed by dehydro coenzyme F420 reductase / coenzyme F420-0:L-glutamate ligase / coenzyme F420-1:gamma-L-glutamate ligase: CP967_21060.
- Coenzyme F420-1 => Coenzyme F420. Coenzyme F420-1 + GTP + L-Glutamate <=> Coenzyme F420 + GDP + Orthophosphate (R09400, EC 6.3.2.34). Catalysed by dehydro coenzyme F420 reductase / coenzyme F420-0:L-glutamate ligase / coenzyme F420-1:gamma-L-glutamate ligase: CP967_21060.
- D-Glyceraldehyde 3-phosphate => (5-Formylfuran-3-yl)methyl phosphate. (5-Formylfuran-3-yl)methyl phosphate + Orthophosphate + 2 H2O <=> 2 D-Glyceraldehyde 3-phosphate (R10935, EC 4.2.3.153). Catalysed by (5-formylfuran-3-yl)methyl phosphate synthase: CP967_30675.
- (2R)-3-Sulfolactate => 3-Sulfopyruvate. (2R)-3-Sulfolactate + NAD+ <=> 3-Sulfopyruvate + NADH + H+ (R07136, EC 1.1.1.37). Catalysed by malate dehydrogenase: CP967_12830.
- D-Fructose 1,6-bisphosphate => D-Fructose 6-phosphate. D-Fructose 1,6-bisphosphate + H2O <=> D-Fructose 6-phosphate + Orthophosphate (R00762, EC 3.1.3.11). Catalysed by fructose-1,6-bisphosphatase II: glpX (CP967_11620).
- L-Serine => 5,10-Methylenetetrahydromethanopterin. L-Serine + 5,6,7,8-Tetrahydromethanopterin <=> 5,10-Methylenetetrahydromethanopterin + Glycine + H2O (R09099, EC 2.1.2.1). Catalysed by glycine hydroxymethyltransferase: CP967_09545, CP967_10075, CP967_10425.
- 2-Phospho-D-glycerate <=> 3-Phospho-D-glycerate (R01518, EC 5.4.2.11). Catalysed by 2,3-bisphosphoglycerate-dependent phosphoglycerate mutase: CP967_15295.
- Enolpyruvoyl-2-diphospho-5'-guanosine + 7,8-Didemethyl-8-hydroxy-5-deazariboflavin => Dehydro coenzyme F420-0. Enolpyruvoyl-2-diphospho-5'-guanosine + 7,8-Didemethyl-8-hydroxy-5-deazariboflavin <=> GMP + Dehydro coenzyme F420-0 (R12648, EC 2.7.8.28). Catalysed by LPPG:FO 2-phospho-L-lactate transferase: CP967_21065.
- Dehydro coenzyme F420-0 => Coenzyme F420-0. Coenzyme F420-0 + FMN <=> Dehydro coenzyme F420-0 + Reduced FMN (R12720, EC 1.3.8.17). Catalysed by dehydro coenzyme F420 reductase / coenzyme F420-0:L-glutamate ligase / coenzyme F420-1:gamma-L-glutamate ligase: CP967_21060.
- Formate => CO2. Formate + NAD+ <=> H+ + CO2 + NADH (R00519, EC 1.17.1.9). Catalysed by formate dehydrogenase major subunit: CP967_32510; formate dehydrogenase iron-sulfur subunit: CP967_32515.
- S-(Hydroxymethyl)glutathione => S-Formylglutathione. S-(Hydroxymethyl)glutathione + NAD+ <=> S-Formylglutathione + NADH + H+ (R06983, EC 1.1.1.284). Catalysed by S-(hydroxymethyl)glutathione dehydrogenase / alcohol dehydrogenase: CP967_27785.

The pathway described above: Methane metabolism - Streptomyces nitrosporeus
KEGG pathway snk00680
Class: Metabolism > Energy metabolism

[Modules complete in this genome]
- Serine biosynthesis, glycerate-3P => serine (M00020)
